One subsystem of Planktothrix_mougeotii_NIVA-CYA_405_net_KBase_model (jackmeersman/ComputationalBiologyResearch), a genome-scale metabolic model of Planktothrix mougeotii: 4 reactions and 4 genes.
The model file names no subsystems; reactions are grouped by the subsystem or pathway that their identifiers have in BiGG, VMH, KEGG or MetaCyc, so a group may be only a fragment of its pathway.

1. chenodeoxycholoyltaurine amidohydrolase, EC 3.5.1.24, 3.5.1.74
   H2O + Taurochenodeoxycholate ⇌ Taurine + Chenodiol  (cytosol_0)
   Genes: kb|g.215939.CDS.798 or kb|g.215939.CDS.3397 or kb|g.215939.CDS.1204 or kb|g.215939.CDS.3115

2. Taurocholate amidohydrolase, EC 3.5.1.24
   H2O + Taurocholate ⇌ Taurine + Cholate  (cytosol_0)
   Genes: kb|g.215939.CDS.3115 or kb|g.215939.CDS.1204 or kb|g.215939.CDS.798 or kb|g.215939.CDS.3397

3. Glycocholate amidohydrolase, EC 3.5.1.24
   H2O + Glycocholate ⇌ Glycine + Cholate  (cytosol_0)
   Genes: kb|g.215939.CDS.3115 or kb|g.215939.CDS.1204 or kb|g.215939.CDS.798 or kb|g.215939.CDS.3397

4. Glycochenodeoxycholate amidohydrolase, EC 3.5.1.24
   H2O + Glycochenodeoxycholate ⇌ Glycine + Chenodiol  (cytosol_0)
   Genes: kb|g.215939.CDS.3115 or kb|g.215939.CDS.1204 or kb|g.215939.CDS.3397 or kb|g.215939.CDS.798

Genes: kb|g.215939.CDS.798, kb|g.215939.CDS.3397, kb|g.215939.CDS.1204, kb|g.215939.CDS.3115

Subsystem: Primary bile acid biosynthesis